MapMan bin: Cell cycle organisation > organellar DNA replication > DNA gyrase complex > subunit B
Species: Chlamydomonas reinhardtii
Database: MapMan bin assignment (PLAZA 5.0)
Identifier: 13.5.3.2
Parent bin: Cell cycle organisation > organellar DNA replication > DNA gyrase complex

Genes assigned to this bin (1):
- CHLRE_10g440750v5 (uncharacterized protein)
